XMP biosynthesis via salvage pathway in Urinicoccus massiliensis

Class: Purine metabolism. Proteins placed by automatic annotation (unreviewed entries).

Sub-pathway: XMP from xanthine
Step 1 of 1: xanthine phosphoribosyltransferase (EC 2.4.2.22). Genes: xpt (NCTC13150_01053, A0A8H2M4Y8)
  XMP + diphosphate = xanthine + 5-phospho-alpha-D-ribose 1-diphosphate [RHEA:10800]
